Pathway: Steroid biosynthesis - Physcomitrium patens (spreading earthmoss)
KEGG pathway ppp00100
Organism: Physcomitrium patens (spreading earthmoss) (Eukaryotes > Plants > other Land plants > Mosses)
The steps and any description are KEGG's general ones. This genome's genes are matched to them by orthology.
Class: Metabolism > Lipid metabolism

Phytosterol biosynthesis, squalene 2,3-epoxide => campesterol/sitosterol (module M00917, complete in this genome):
1. (S)-2,3-Epoxysqualene <=> Cycloartenol (R03200, EC 5.4.99.8). Catalysed by cycloartenol synthase: 112295262.
2. Cycloartenol => 24-Methylidenecycloartanol. Cycloartenol + S-Adenosyl-L-methionine <=> 24-Methylidenecycloartanol + S-Adenosyl-L-homocysteine (R07481, EC 2.1.1.41). Catalysed by sterol 24-C-methyltransferase: 112291818.
3. 24-Methylidenecycloartanol => 3beta-Hydroxy-4beta,14alpha-dimethyl-9beta,19-cyclo-5alpha-ergost-24(24(1))-en-4alpha-carboxylate. 24-Methylidenecycloartanol + 6 Ferrocytochrome b5 + 3 Oxygen + 6 H+ <=> 3beta-Hydroxy-4beta,14alpha-dimethyl-9beta,19-cyclo-5alpha-ergost-24(24(1))-en-4alpha-carboxylate + 6 Ferricytochrome b5 + 4 H2O (R12377, EC 1.14.18.10). Catalysed by plant 4,4-dimethylsterol C-4alpha-methyl-monooxygenase: 112279680, 112281769.
4. 3beta-Hydroxy-4beta,14alpha-dimethyl-9beta,19-cyclo-5alpha-ergost-24(24(1))-en-4alpha-carboxylate => Cycloeucalenone. 3beta-Hydroxy-4beta,14alpha-dimethyl-9beta,19-cyclo-5alpha-ergost-24(24(1))-en-4alpha-carboxylate + NAD+ <=> Cycloeucalenone + NADH + CO2 + H+ (R12371, EC 1.1.1.418). Catalysed by plant 3beta-hydroxysteroid-4alpha-carboxylate 3-dehydrogenase: 112282407.
5. Cycloeucalenone => Cycloeucalenol. Reaction R12399. No gene is listed for this step.
6. Cycloeucalenol <=> Obtusifoliol (R03775, EC 5.5.1.9). Catalysed by cycloeucalenol cycloisomerase: 112291331.
7. Obtusifoliol => 4alpha-Methyl-5alpha-ergosta-8,14,24(28)-trien-3beta-ol. Obtusifoliol + 3 [Reduced NADPH---hemoprotein reductase] + 3 Oxygen <=> 4alpha-Methyl-5alpha-ergosta-8,14,24(28)-trien-3beta-ol + Formate + 3 [Oxidized NADPH---hemoprotein reductase] + 4 H2O (R05731, EC 1.14.14.154). Catalysed by sterol 14alpha-demethylase: 112285583.
8. 4alpha-Methyl-5alpha-ergosta-8,14,24(28)-trien-3beta-ol => 4alpha-Methylfecosterol. 4alpha-Methyl-5alpha-ergosta-8,14,24(28)-trien-3beta-ol + NADPH + H+ <=> 4alpha-Methylfecosterol + NADP+ (R07483, EC 1.3.1.70). Catalysed by Delta14-sterol reductase: 112293662.
9. 4alpha-Methylfecosterol <=> 24-Methylenelophenol (R07484, EC 5.3.3.5). Catalysed by cholestenol Delta-isomerase: 112286824.
10. 24-Methylenelophenol => 24-Ethylidenelophenol. S-Adenosyl-L-methionine + 24-Methylenelophenol <=> S-Adenosyl-L-homocysteine + 24-Ethylidenelophenol (R05776, EC 2.1.1.143). Catalysed by 24-methylenesterol C-methyltransferase: 112289795, 112294817, 112294107.
11. 24-Ethylidenelophenol => 4alpha-Carboxy-stigmasta-7,24(24(1))-dien-3beta-ol. 24-Ethylidenelophenol + 6 Ferrocytochrome b5 + 3 Oxygen + 6 H+ <=> 4alpha-Carboxy-stigmasta-7,24(24(1))-dien-3beta-ol + 6 Ferricytochrome b5 + 4 H2O (R12379, EC 1.14.18.11). Catalysed by plant 4alpha-monomethylsterol monooxygenase: 112285210, 112288272.
12. 4alpha-Carboxy-stigmasta-7,24(24(1))-dien-3beta-ol => Avenastenone. 4alpha-Carboxy-stigmasta-7,24(24(1))-dien-3beta-ol + NAD+ <=> Avenastenone + NADH + CO2 + H+ (R12376, EC 1.1.1.418). Catalysed by plant 3beta-hydroxysteroid-4alpha-carboxylate 3-dehydrogenase: 112282407.
13. Avenastenone => Delta7-Avenasterol. Reaction R12401. No gene is listed for this step.
14. Delta7-Avenasterol => 5-Dehydroavenasterol. Delta7-Avenasterol + 2 Ferrocytochrome b5 + Oxygen + 2 H+ <=> 5-Dehydroavenasterol + 2 Ferricytochrome b5 + 2 H2O (R07486, EC 1.14.19.20). Catalysed by Delta7-sterol 5-desaturase: 112288804.
15. 5-Dehydroavenasterol <=> Isofucosterol (R07487, EC 1.3.1.21). Catalysed by 7-dehydrocholesterol reductase: 112276736, 112293214.
16. Isofucosterol => beta-Sitosterol. Isofucosterol + NADPH + H+ <=> beta-Sitosterol + NADP+ (R07488, EC 1.3.1.-). Catalysed by Delta24-sterol reductase: 112284728, 112288350.
17. From the product of step 9: 24-Methylenelophenol => 3beta-Hydroxyergosta-7,24(24(1))-dien-4alpha-carboxylate. 24-Methylenelophenol + 6 Ferrocytochrome b5 + 3 Oxygen + 6 H+ <=> 3beta-Hydroxyergosta-7,24(24(1))-dien-4alpha-carboxylate + 6 Ferricytochrome b5 + 4 H2O (R12378, EC 1.14.18.11). Catalysed by plant 4alpha-monomethylsterol monooxygenase: 112285210, 112288272.
18. 3beta-Hydroxyergosta-7,24(24(1))-dien-4alpha-carboxylate => Episterone. 3beta-Hydroxyergosta-7,24(24(1))-dien-4alpha-carboxylate + NAD+ <=> Episterone + NADH + CO2 + H+ (R12375, EC 1.1.1.418). Catalysed by plant 3beta-hydroxysteroid-4alpha-carboxylate 3-dehydrogenase: 112282407.
19. Episterone => Episterol. Reaction R12400. No gene is listed for this step.
20. Episterol => 5-Dehydroepisterol. Episterol + 2 Ferrocytochrome b5 + Oxygen + 2 H+ <=> 5-Dehydroepisterol + 2 Ferricytochrome b5 + 2 H2O (R07491, EC 1.14.19.20). Catalysed by Delta7-sterol 5-desaturase: 112288804.
21. 5-Dehydroepisterol <=> 24-Methylenecholesterol (R07492, EC 1.3.1.21). Catalysed by 7-dehydrocholesterol reductase: 112276736, 112293214.
22. 24-Methylenecholesterol => Campesterol. 24-Methylenecholesterol + NADPH + H+ <=> Campesterol + NADP+ (R07493, EC 1.3.1.-). Catalysed by Delta24-sterol reductase: 112284728, 112288350.

Cholesterol biosynthesis, FPP => cholesterol (module M00101, partly present):
1. trans,trans-Farnesyl diphosphate => Presqualene diphosphate. 2 trans,trans-Farnesyl diphosphate <=> Diphosphate + Presqualene diphosphate (R00702, EC 2.5.1.21). Catalysed by farnesyl-diphosphate farnesyltransferase: 112280540, 112282546, 112281267.
2. Presqualene diphosphate => Squalene. Presqualene diphosphate + NADPH + H+ <=> Diphosphate + Squalene + NADP+ (R02872, EC 2.5.1.21). Catalysed by farnesyl-diphosphate farnesyltransferase: 112280540, 112282546, 112281267.
3. Squalene => (S)-2,3-Epoxysqualene. Squalene + Oxygen + [Reduced NADPH---hemoprotein reductase] <=> (S)-2,3-Epoxysqualene + [Oxidized NADPH---hemoprotein reductase] + H2O (R02874, EC 1.14.14.17). Catalysed by squalene monooxygenase: 112296106.
4. (S)-2,3-Epoxysqualene => Lanosterol. Reaction R03199. No gene is listed for this step.
5. Lanosterol => 4,4-Dimethyl-5alpha-cholesta-8,14,24-trien-3beta-ol. Lanosterol + 3 [Reduced NADPH---hemoprotein reductase] + 3 Oxygen <=> 4,4-Dimethyl-5alpha-cholesta-8,14,24-trien-3beta-ol + Formate + 3 [Oxidized NADPH---hemoprotein reductase] + 4 H2O (R05640, EC 1.14.14.154). Catalysed by sterol 14alpha-demethylase: 112285583.
6. 4,4-Dimethyl-5alpha-cholesta-8,14,24-trien-3beta-ol => 14-Demethyllanosterol. 14-Demethyllanosterol + NADP+ <=> 4,4-Dimethyl-5alpha-cholesta-8,14,24-trien-3beta-ol + NADPH + H+ (R05639, EC 1.3.1.70). Catalysed by Delta14-sterol reductase: 112293662.
7. 14-Demethyllanosterol => 4alpha-Methylzymosterol-4-carboxylate. Reaction R07509. No gene is listed for this step.
8. 4alpha-Methylzymosterol-4-carboxylate => 3-Keto-4-methylzymosterol. Reaction R07494. No gene is listed for this step.
9. 3-Keto-4-methylzymosterol => 4alpha-Methylzymosterol. Reaction R07495. No gene is listed for this step.
10. 4alpha-Methylzymosterol => 4alpha-Carboxy-5alpha-cholesta-8,24-dien-3beta-ol. Reaction R12403. No gene is listed for this step.
11. 4alpha-Carboxy-5alpha-cholesta-8,24-dien-3beta-ol => Zymosterone. Reaction R12404. No gene is listed for this step.
12. Zymosterone => Zymosterol. Reaction R12405. No gene is listed for this step.
13. Zymosterol <=> 5alpha-Cholest-8-en-3beta-ol. Zymosterol + NADPH + H+ <=> 5alpha-Cholest-8-en-3beta-ol + NADP+ (R07498, EC 1.3.1.72). Catalysed by Delta24-sterol reductase: 112284728, 112288350.
14. 5alpha-Cholest-8-en-3beta-ol => Lathosterol. Lathosterol <=> 5alpha-Cholest-8-en-3beta-ol (R03353, EC 5.3.3.5). Catalysed by cholestenol Delta-isomerase: 112286824.
15. Lathosterol => 7-Dehydrocholesterol. Lathosterol + 2 Ferrocytochrome b5 + Oxygen + 2 H+ <=> 7-Dehydrocholesterol + 2 Ferricytochrome b5 + 2 H2O (R07215, EC 1.14.19.20). Catalysed by Delta7-sterol 5-desaturase: 112288804.
16. 7-Dehydrocholesterol => Cholesterol. Cholesterol + NAD+ <=> 7-Dehydrocholesterol + NADH + H+ (R01451, EC 1.3.1.21). Catalysed by 7-dehydrocholesterol reductase: 112276736, 112293214. Alternatively: Cholesterol + NADP+ <=> 7-Dehydrocholesterol + NADPH + H+ (R01456, EC 1.3.1.21). Catalysed by 7-dehydrocholesterol reductase: 112276736, 112293214.

Further reactions:
  Zymosterol => Fecosterol. S-Adenosyl-L-methionine + Zymosterol <=> S-Adenosyl-L-homocysteine + Fecosterol (R04427, EC 2.1.1.41). Catalysed by sterol 24-C-methyltransferase: 112291818.
  beta-Sitosterol => Stigmasterol. beta-Sitosterol + NADPH + H+ + Oxygen <=> Stigmasterol + NADP+ + 2 H2O (R07489, EC 1.14.19.41). Catalysed by sterol 22-desaturase: 112277322, 112285903.
  Episterol => 5,7,24(28)-Ergostatrienol. Episterol + 2 Ferrocytochrome b5 + Oxygen + 2 H+ <=> 5,7,24(28)-Ergostatrienol + 2 Ferricytochrome b5 + 2 H2O (R07505). Catalysed by Delta7-sterol 5-desaturase: 112288804.
  24-Methylenecholesterol => 24-epi-Campesterol. 24-Methylenecholesterol + NADPH + H+ <=> 24-epi-Campesterol + NADP+ (R11096, EC 1.3.1.-). Catalysed by Delta24-sterol reductase: 112284728, 112288350.
  24-epi-Campesterol => Brassicasterol. 24-epi-Campesterol + NADPH + H+ + Oxygen <=> Brassicasterol + NADP+ + 2 H2O (R11097, EC 1.14.19.41). Catalysed by sterol 22-desaturase: 112277322, 112285903.
  Lanosterol <=> 24,25-Dihydrolanosterol. Lanosterol + NADPH + H+ <=> 24,25-Dihydrolanosterol + NADP+ (R03689, EC 1.3.1.72). Catalysed by Delta24-sterol reductase: 112284728, 112288350.
  Lanosterol => 4,4-Dimethyl-5alpha-cholesta-8,14,24-trien-3beta-ol. Lanosterol + 6 Reduced ferredoxin + 6 H+ + 3 Oxygen <=> 4,4-Dimethyl-5alpha-cholesta-8,14,24-trien-3beta-ol + Formate + 6 Oxidized ferredoxin + 4 H2O (R12323, EC 1.14.15.36). Catalysed by sterol 14alpha-demethylase: 112285583.
  14-Demethyllanosterol <=> 4,4-Dimethyl-5alpha-cholesta-8-en-3beta-ol. 14-Demethyllanosterol + NADPH + H+ <=> 4,4-Dimethyl-5alpha-cholesta-8-en-3beta-ol + NADP+ (R07499, EC 1.3.1.72). Catalysed by Delta24-sterol reductase: 112284728, 112288350.
  Zymosterol <=> 5alpha-Cholesta-7,24-dien-3beta-ol (R04804, EC 5.3.3.5). Catalysed by cholestenol Delta-isomerase: 112286824.
  7-Dehydrodesmosterol <=> 7-Dehydrocholesterol. 7-Dehydrodesmosterol + NADPH + H+ <=> 7-Dehydrocholesterol + NADP+ (R07507, EC 1.3.1.72). Catalysed by Delta24-sterol reductase: 112284728, 112288350.
  Lathosterol <=> 5alpha-Cholesta-7,24-dien-3beta-ol. Lathosterol + NADP+ <=> 5alpha-Cholesta-7,24-dien-3beta-ol + NADPH + H+ (R05703, EC 1.3.1.72). Catalysed by Delta24-sterol reductase: 112284728, 112288350.
  Cholesterol <=> Desmosterol. Cholesterol + NADP+ <=> Desmosterol + H+ + NADPH (R01457, EC 1.3.1.72). Catalysed by Delta24-sterol reductase: 112284728, 112288350.
  Cholesterol ester => Cholesterol. Cholesterol ester + H2O <=> Cholesterol + Fatty acid (R01462, EC 3.1.1.13). Catalysed by lysosomal acid lipase/cholesteryl ester hydrolase: 112275660, 112280454, 112295515; TAG lipase / steryl ester hydrolase / phospholipase A2 / LPA acyltransferase: 112273904, 112284792, 112289043.

Compounds on the reference map, across all species:
Cholesterol; (S)-2,3-Epoxysqualene; 7-Dehydrocholesterol; Lathosterol; Calcidiol; Calcitriol; Ergosterol; Lanosterol; beta-Sitosterol; Campesterol; Desmosterol; Cycloartenol; Obtusifoliol; Cycloeucalenol; Cholesterol ester; 5alpha-Cholest-8-en-3beta-ol; Fecosterol; 4alpha-Methylzymosterol; 7-Dehydrodesmosterol; 14-Demethyllanosterol; 24,25-Dihydrolanosterol; Zymosterol; 5alpha-Cholesta-7,24-dien-3beta-ol; Ergosta-5,7,22,24(28)-tetraen-3beta-ol; Vitamin D2; Stigmasterol; Vitamin D3; Secalciferol; Isofucosterol; 24-Methylidenecycloartanol; 4,4-Dimethyl-5alpha-cholesta-8,14,24-trien-3beta-ol; 4alpha-Methyl-5alpha-ergosta-8,14,24(28)-trien-3beta-ol; 24-Methylenelophenol; 24-Ethylidenelophenol; 4alpha-Methylfecosterol; Episterol; 5,7,24(28)-Ergostatrienol; 5-Dehydroepisterol; 24-Methylenecholesterol; Delta7-Avenasterol; 5-Dehydroavenasterol; 4alpha-Methylzymosterol-4-carboxylate; 3-Keto-4-methylzymosterol; 4,4-Dimethyl-5alpha-cholesta-8-en-3beta-ol; Calcitetrol

Modules complete in this genome:
  Phytosterol biosynthesis, squalene 2,3-epoxide => campesterol/sitosterol (M00917)
